AGORA2 Enterobacter hormaechei ATCC 49162: Terpenoid backbone biosynthesis
Organism: Enterobacter hormaechei ATCC 49162
19 reactions and 18 genes.

- Glyceraldehyde 3-phosphate + H+ + Pyruvate -> CO2 + 1-deoxy-D-xylulose 5-phosphate in the cytosol. 1-deoxy-D-xylulose 5-phosphate synthase (EC 4.1.3.37), encoded by 888063.3.1413.peg. MetaNetX MNXR55306.
- 1-deoxy-D-xylulose 5-phosphate + H+ + NADPH <-> 2-C-methyl-D-erythritol 4-phosphate + NADP+ in the cytosol. 1-deoxy-D-xylulose reductoisomerase, reversible (EC 1.1.1.267), encoded by BH712_RS10165 or ispC [WP_006810043.1]. MetaNetX MNXR1818.
- 2-C-methyl-D-erythritol 4-phosphate + CTP + H+ -> 4-(cytidine 5-diphospho)-2-C-methyl-D-erythritol + Diphosphate in the cytosol. 2-C-methyl-D-erythritol 4-phosphate cytidylyltransferase (EC 2.7.7.60), encoded by ispD [WP_000741569.1] or BH712_RS22545. MetaNetX MNXR69431.
- 4-(cytidine 5-diphospho)-2-C-methyl-D-erythritol + ATP -> 2-phospho-4-(cytidine 5-diphospho)-2-C-methyl-D-erythritol + ADP + H+ in the cytosol. 4-(cytidine 5-diphospho)-2-C-methyl-D-erythritol kinase (EC 2.7.1.148), encoded by BH712_RS01030. MetaNetX MNXR1102.
- 2-phospho-4-(cytidine 5-diphospho)-2-C-methyl-D-erythritol -> 2-C-methyl-D-erythritol 2,4-cyclodiphosphate + CMP in the cytosol. 2-C-methyl-D-erythritol 2,4-cyclodiphosphate synthase (EC 4.6.1.12), encoded by ispF [WP_006811766.1] or BH712_RS22550. MetaNetX MNXR3474.
- 2-C-methyl-D-erythritol 2,4-cyclodiphosphate + NADH -> 1-hydroxy-2-methyl-2-(E)-butenyl 4-diphosphate + H2O + NAD+ in the cytosol. 2C-methyl-D-erythritol 2,4 cyclodiphosphate dehydratase (EC 1.17.7.1), encoded by BH712_RS16335. MetaNetX MNXR55700.
- 1-hydroxy-2-methyl-2-(E)-butenyl 4-diphosphate + H+ + NADH -> Dimethylallyl diphosphate + H2O + NAD+ in the cytosol. 1-hydroxy-2-methyl-2-(E)-butenyl 4-diphosphate reductase (dmpp) (EC 1.17.1.2), encoded by ispH [WP_006810162.1] or BH712_RS10880. MetaNetX MNXR68731.
- Aspulvinone E + 2 Dimethylallyl diphosphate <-> Aspulvinone H + 2 Diphosphate in the cytosol. Dimethylallyl-diphosphate:aspulvinone-E dimethylallyltransferase, encoded by BH712_RS12785.
- 1-hydroxy-2-methyl-2-(E)-butenyl 4-diphosphate + H+ + NADPH <-> Dimethylallyl diphosphate + H2O + NADP+ in the cytosol. 4-hydroxy-3-methylbut-2-enyl diphosphate reductase (NADP), reversible (EC 1.17.1.2), encoded by BH712_RS10880 or ispH [WP_006810162.1]. MetaNetX MNXR71767.
- Dimethylallyl diphosphate + Leachianone G <-> Diphosphate + Sophoraflavanone G in the cytosol. dimethylallyl-diphosphate:leachianone-G 2-dimethylallyltransferase, encoded by BH712_RS12180.
- Dimethylallyl diphosphate + Naringenin <-> Flavaprenin + Diphosphate in the cytosol. dimethylallyl-diphosphate:naringenin 8-dimethylallyltransferase, encoded by WP_006808667.1 or BH712_RS15255.
- 1-hydroxy-2-methyl-2-(E)-butenyl 4-diphosphate + H+ + NADH -> H2O + Isopentenyl diphosphate + NAD+ in the cytosol. 1-hydroxy-2-methyl-2-(E)-butenyl 4-diphosphate reductase (ipdp) (EC 1.17.1.2), encoded by BH712_RS10880 or ispH [WP_006810162.1]. MetaNetX MNXR55660.
- 2-trans,6-trans,10-trans-geranylgeranyl diphosphate(3-) + Isopentenyl diphosphate -> all-trans-Pentaprenyl diphosphate + Diphosphate in the cytosol. geranylgeranyltranstransferase (EC 2.5.1.81), encoded by ispB [WP_006812126.1] or BH712_RS20420. MetaNetX MNXR71442.
- Isopentenyl diphosphate + all-trans-Pentaprenyl diphosphate -> all-trans-Hexaprenyl diphosphate + Diphosphate in the cytosol. trans-pentaprenyltranstransferase (EC 2.5.1.90), encoded by ispB [WP_006812126.1] or BH712_RS20420. MetaNetX MNXR74519.
- all-trans-Hexaprenyl diphosphate + Isopentenyl diphosphate -> all-trans-Heptaprenyl diphosphate + Diphosphate in the cytosol. trans-hexaprenyltranstransferase (EC 2.5.1.30), encoded by ispB [WP_006812126.1] or BH712_RS20420. MetaNetX MNXR69238.
- all-trans-Heptaprenyl diphosphate + Isopentenyl diphosphate -> all-trans-Octaprenyl diphosphate + Diphosphate in the cytosol. all-trans-Heptaprenyltransferase (EC 2.5.1.90), encoded by BH712_RS20420 or ispB [WP_006812126.1]. MetaNetX MNXR74518.
- 1-hydroxy-2-methyl-2-(E)-butenyl 4-diphosphate + H+ + NADPH -> H2O + Isopentenyl diphosphate + NADP+ in the cytosol. isopentenyl-diphosphateNAD(P)+ oxidoreductase (EC 1.17.1.2), encoded by ispH [WP_006810162.1] or BH712_RS10880. MetaNetX MNXR57060.
- H2O + O2 + Prenyl-L-cysteine -> L-cysteine + Hydrogen peroxide + Prenal in the cytosol. S-prenyl-L-cysteine:oxygen oxidoreductase, encoded by msrA [WP_006810351.1].
- 4-hydroxybenzoate + all-trans-Nonaprenyl diphosphate; solanesyl diphosphate <-> Nonaprenyl-4-hydroxybenzoate + Diphosphate in the cytosol. solanesyl-diphosphate:4-hydroxybenzoate nonaprenyltransferase, encoded by BH712_RS12785.

Genes: BH712_RS01030, BH712_RS12785, ispH, BH712_RS10880, BH712_RS10165, ispC, 888063.3.1413.peg, ispB, BH712_RS20420, BH712_RS12180, BH712_RS16335, ispF, BH712_RS22550, ispD, BH712_RS22545, WP_006808667.1, BH712_RS15255, msrA